AGORA2 Actinomyces graevenitzii C83: Tryptophan metabolism
Organism: Actinomyces graevenitzii C83
8 reactions and 11 genes.

- chorismate + L-glutamine -> anthranilate + L-glutamate + H+ + Pyruvate in the cytosol. anthranilate synthase (EC 4.1.3.27), encoded by 435830.3.136_2.peg or 435830.3.137_1.peg. MetaNetX MNXR32743.
- anthranilate + 5-Phospho-alpha-D-ribose 1-diphosphate -> Diphosphate + N-(5-Phospho-D-ribosyl)anthranilate in the cytosol. anthranilate phosphoribosyltransferase (EC 2.4.2.18), encoded by 435830.3.135_5.peg. MetaNetX MNXR68365.
- N-(5-Phospho-D-ribosyl)anthranilate <-> 1-(2-Carboxyphenylamino)-1-deoxy-D-ribulose 5-phosphate in the cytosol. phosphoribosylanthranilate isomerase (EC 5.3.1.24), encoded by 435830.3.132_7.peg. MetaNetX MNXR4422.
- 1-(2-Carboxyphenylamino)-1-deoxy-D-ribulose 5-phosphate + H+ -> C-(3-Indolyl)-glycerol 3-phosphate + CO2 + H2O in the cytosol. indole-3-glycerol-phosphate synthase (EC 4.1.1.48), encoded by 435830.3.551_9.peg. MetaNetX MNXR3091.
- C-(3-Indolyl)-glycerol 3-phosphate + L-serine -> Glyceraldehyde 3-phosphate + H2O + L-tryptophan in the cytosol. tryptophan synthase (indoleglycerol phosphate) (EC 4.2.1.20), encoded by 435830.3.133_10.peg or 435830.3.134_11.peg. MetaNetX MNXR7565.
- C-(3-Indolyl)-glycerol 3-phosphate -> Glyceraldehyde 3-phosphate + Indole in the cytosol. tryptophan synthase (indoleglycerol phosphate) (EC 4.1.2.8, 4.2.1.20), encoded by 435830.3.peg.133 or 435830.3.peg.134.
- Indole + L-serine -> H2O + L-tryptophan in the cytosol. tryptophan synthase (indole) (EC 4.2.1.122, 4.2.1.20), encoded by 435830.3.peg.133 or 435830.3.peg.134.
- chorismate + Ammonium -> anthranilate + H2O + H+ + Pyruvate in the cytosol. anthranilate synthase 2 (EC 4.1.3.27), encoded by 435830.3.peg.136 or 435830.3.peg.137. MetaNetX MNXR81688.

Genes: 435830.3.135_5.peg, 435830.3.136_2.peg, 435830.3.137_1.peg, 435830.3.peg.136, 435830.3.peg.137, 435830.3.551_9.peg, 435830.3.132_7.peg, 435830.3.133_10.peg, 435830.3.134_11.peg, 435830.3.peg.133, 435830.3.peg.134